# Mycn
Organism: Mus musculus (translated from human by orthology)
Modification: phosphorylation
Evidence: text mining, prediction, high-throughput screens or automatic expansion of pathway diagrams; not curated as such by hand; the effect may be indirect
Protein name: N-myc proto-oncogene protein

Proteins and sites reported downstream:
- H2ac20: Ser17 [REACH; PMID 26068589]
- H2ac21: Ser17 [REACH; PMID 26068589]
- H2ac25: Ser17 [REACH; PMID 26068589]
- H2aj: Ser17 [REACH; PMID 26068589]
- H2ax: Ser17 [REACH; PMID 26068589]
- Hist2h2aa1; Hist2h2aa2: Ser17 [REACH; PMID 26068589]
- Tp53: Ser18 [REACH; PMID 26068589]
- Trp53: Ser18 [REACH; PMID 26068589]